# Cytoskeleton organisation > microfilament network > actin polymerisation > Arp2/3 actin polymerization initiation complex > component ArpC5

Organism: Marchantia polymorpha
Source: MapMan bin assignment (PLAZA 5.0)

Genes assigned to this bin (1):
- Mapoly0006s0266

Identifier: 20.2.2.1.7
Parent bin: Cytoskeleton organisation > microfilament network > actin polymerisation > Arp2/3 actin polymerization initiation complex
